Folate biosynthesis - Paraburkholderia dioscoreae
KEGG pathway pdio00790
Organism: Paraburkholderia dioscoreae (Prokaryotes > Bacteria > Betaproteobacteria > Paraburkholderia)
The steps and any description are KEGG's general ones. This genome's genes are matched to them by orthology.
Class: Metabolism > Metabolism of cofactors and vitamins

Tetrahydrofolate biosynthesis, GTP => THF (module M00126, complete in this genome)
Step 1: GTP => Formamidopyrimidine nucleoside triphosphate. GTP + H2O <=> Formamidopyrimidine nucleoside triphosphate (R00428, EC 3.5.4.16). Catalysed by GTP cyclohydrolase IA: folE (PDMSB3_2735.1); GTP cyclohydrolase IB: folE (PDMSB3_0229.1).
Step 2: Formamidopyrimidine nucleoside triphosphate => 2,5-Diaminopyrimidine nucleoside triphosphate. Formamidopyrimidine nucleoside triphosphate + H2O <=> 2,5-Diaminopyrimidine nucleoside triphosphate + Formate (R05046, EC 3.5.4.16). Catalysed by GTP cyclohydrolase IA: folE; GTP cyclohydrolase IB: folE.
Step 3: 2,5-Diaminopyrimidine nucleoside triphosphate <=> 2,5-Diamino-6-(5'-triphosphoryl-3',4'-trihydroxy-2'-oxopentyl)-amino-4-oxopyrimidine (R05048, EC 3.5.4.16). Catalysed by GTP cyclohydrolase IA: folE; GTP cyclohydrolase IB: folE.
Step 4: 2,5-Diamino-6-(5'-triphosphoryl-3',4'-trihydroxy-2'-oxopentyl)-amino-4-oxopyrimidine => 7,8-Dihydroneopterin 3'-triphosphate. 7,8-Dihydroneopterin 3'-triphosphate + H2O <=> 2,5-Diamino-6-(5'-triphosphoryl-3',4'-trihydroxy-2'-oxopentyl)-amino-4-oxopyrimidine (R04639, EC 3.5.4.16). Catalysed by GTP cyclohydrolase IA: folE; GTP cyclohydrolase IB: folE.
Step 5: 7,8-Dihydroneopterin 3'-triphosphate => Dihydroneopterin phosphate. 7,8-Dihydroneopterin 3'-triphosphate + H2O <=> Dihydroneopterin phosphate + Diphosphate (R04638, EC 3.6.1.67). Catalysed by dihydroneopterin triphosphate diphosphatase: nudB (PDMSB3_0495).
Step 6: Dihydroneopterin phosphate => 7,8-Dihydroneopterin. Reaction R04621. No gene is listed for this step.
Step 7: 7,8-Dihydroneopterin => 6-(Hydroxymethyl)-7,8-dihydropterin. 7,8-Dihydroneopterin <=> Glycolaldehyde + 6-(Hydroxymethyl)-7,8-dihydropterin (R03504, EC 4.1.2.25). Catalysed by 7,8-dihydroneopterin aldolase/epimerase/oxygenase: PDMSB3_0624.1, PDMSB3_4148.
Step 8: 6-(Hydroxymethyl)-7,8-dihydropterin => 6-Hydroxymethyl-7,8-dihydropterin diphosphate. ATP + 6-(Hydroxymethyl)-7,8-dihydropterin <=> AMP + 6-Hydroxymethyl-7,8-dihydropterin diphosphate (R03503, EC 2.7.6.3). Catalysed by 2-amino-4-hydroxy-6-hydroxymethyldihydropteridine diphosphokinase: PDMSB3_0587.
Step 9: From the product of step 7: 6-(Hydroxymethyl)-7,8-dihydropterin => Dihydropteroate. 6-(Hydroxymethyl)-7,8-dihydropterin + 4-Aminobenzoate <=> Dihydropteroate + H2O (R03066, EC 2.5.1.15). Catalysed by dihydropteroate synthase: folP (PDMSB3_3161).
Step 10: From the product of step 8: 6-Hydroxymethyl-7,8-dihydropterin diphosphate => Dihydropteroate. 6-Hydroxymethyl-7,8-dihydropterin diphosphate + 4-Aminobenzoate <=> Diphosphate + Dihydropteroate (R03067, EC 2.5.1.15). Catalysed by dihydropteroate synthase: folP.
Step 11: Dihydropteroate => Dihydrofolate. ATP + Dihydropteroate + L-Glutamate <=> ADP + Orthophosphate + Dihydrofolate (R02237, EC 6.3.2.12, 6.3.2.17). Catalysed by dihydrofolate synthase / folylpolyglutamate synthase: folC (PDMSB3_0175.1).
Step 12: Dihydrofolate <=> Tetrahydrofolate. Tetrahydrofolate + NAD+ <=> Dihydrofolate + NADH + H+ (R00936, EC 1.5.1.3). Catalysed by dihydrofolate reductase: dfrA (PDMSB3_3266). Alternatively: Tetrahydrofolate + NADP+ <=> Dihydrofolate + NADPH + H+ (R00939, EC 1.5.1.3). Catalysed by dihydrofolate reductase: dfrA.

PreQ1 biosynthesis, GTP => 7-Aminomethyl-7-deazaguanine (module M00988, complete in this genome)
Step 1: GTP => Formamidopyrimidine nucleoside triphosphate. Reaction R00428 (folE), as in step 1 of module M00126.
Step 2: Formamidopyrimidine nucleoside triphosphate => 2,5-Diaminopyrimidine nucleoside triphosphate. Reaction R05046 (folE), as in step 2 of module M00126.
Step 3: 2,5-Diaminopyrimidine nucleoside triphosphate => 2,5-Diamino-6-(5'-triphosphoryl-3',4'-trihydroxy-2'-oxopentyl)-amino-4-oxopyrimidine. Reaction R05048 (folE), as in step 3 of module M00126.
Step 4: 2,5-Diamino-6-(5'-triphosphoryl-3',4'-trihydroxy-2'-oxopentyl)-amino-4-oxopyrimidine => 7,8-Dihydroneopterin 3'-triphosphate. Reaction R04639 (folE), as in step 4 of module M00126.
Step 5: 7,8-Dihydroneopterin 3'-triphosphate => 6-Carboxy-5,6,7,8-tetrahydropterin. 7,8-Dihydroneopterin 3'-triphosphate + H2O <=> 6-Carboxy-5,6,7,8-tetrahydropterin + Acetaldehyde + Triphosphate (R09959, EC 4.1.2.50). Catalysed by 6-pyruvoyltetrahydropterin/6-carboxytetrahydropterin synthase: PDMSB3_0116.
Step 6: 6-Carboxy-5,6,7,8-tetrahydropterin => 7-Carboxy-7-carbaguanine. 6-Carboxy-5,6,7,8-tetrahydropterin <=> 7-Carboxy-7-carbaguanine + Ammonia (R10002, EC 4.3.99.3). Catalysed by 7-carboxy-7-deazaguanine synthase: queE (PDMSB3_0115).
Step 7: 7-Carboxy-7-carbaguanine => 7-Cyano-7-carbaguanine. 2 ATP + Ammonia + 7-Carboxy-7-carbaguanine <=> 2 AMP + 2 Diphosphate + 7-Cyano-7-carbaguanine (R09978, EC 6.3.4.20). Catalysed by 7-cyano-7-deazaguanine synthase: queC (PDMSB3_0114).
Step 8: 7-Cyano-7-carbaguanine => 7-Aminomethyl-7-carbaguanine. 7-Aminomethyl-7-carbaguanine + 2 NADP+ <=> 7-Cyano-7-carbaguanine + 2 NADPH + 2 H+ (R07605, EC 1.7.1.13). Catalysed by 7-cyano-7-deazaguanine reductase: queF (PDMSB3_0479).

Molybdenum cofactor biosynthesis, GTP => molybdenum cofactor (module M00880, complete in this genome)
Step 1: GTP => (8S)-3',8-Cyclo-7,8-dihydroguanosine 5'-triphosphate. GTP + S-Adenosyl-L-methionine + Reduced acceptor <=> (8S)-3',8-Cyclo-7,8-dihydroguanosine 5'-triphosphate + 5'-Deoxyadenosine + L-Methionine + Acceptor (R09394, EC 4.1.99.22). Catalysed by GTP 3',8-cyclase: moaA (PDMSB3_0041.2), moaA (PDMSB3_3229).
Step 2: (8S)-3',8-Cyclo-7,8-dihydroguanosine 5'-triphosphate => Precursor Z. (8S)-3',8-Cyclo-7,8-dihydroguanosine 5'-triphosphate + H2O <=> Precursor Z + Diphosphate (R11372, EC 4.6.1.17). Catalysed by cyclic pyranopterin monophosphate synthase: moaC (PDMSB3_3693).
Step 3: Precursor Z => Molybdopterin. Precursor Z + 2 Thiocarboxy-[sulfur-carrier protein] <=> Molybdopterin + 2 Sulfur-carrier protein (R09395, EC 2.8.1.12). Catalysed by molybdopterin synthase catalytic subunit: moaE (PDMSB3_1915).
Step 4: Molybdopterin => Adenylated molybdopterin. ATP + Molybdopterin <=> Diphosphate + Adenylated molybdopterin (R09726, EC 2.7.7.75). Catalysed by molybdopterin adenylyltransferase: mogA (PDMSB3_3269).
Step 5: Adenylated molybdopterin => Molybdoenzyme molybdenum cofactor. Adenylated molybdopterin + Molybdate <=> Molybdoenzyme molybdenum cofactor + AMP + H2O (R09735, EC 2.10.1.1). Catalysed by molybdopterin molybdotransferase: PDMSB3_1913, moeA (PDMSB3_3231).

Further reactions
- GTP => 2,5-Diamino-6-(5-phospho-D-ribosylamino)pyrimidin-4(3H)-one. GTP + 4 H2O <=> Formate + 2,5-Diamino-6-(5-phospho-D-ribosylamino)pyrimidin-4(3H)-one + 2 Orthophosphate (R00425, EC 3.5.4.25). Catalysed by GTP cyclohydrolase II: ribA (PDMSB3_1414.1); 3,4-dihydroxy 2-butanone 4-phosphate synthase / GTP cyclohydrolase II: ribB (PDMSB3_3468).
- 7,8-Dihydroneopterin 3'-triphosphate => 6-Pyruvoyltetrahydropterin. 7,8-Dihydroneopterin 3'-triphosphate <=> 6-Pyruvoyltetrahydropterin + Triphosphate (R04286, EC 4.2.3.12). Catalysed by 6-pyruvoyltetrahydropterin/6-carboxytetrahydropterin synthase: PDMSB3_0116.
- 7,8-Dihydroneopterin => 7,8-Dihydroxanthopterin. 7,8-Dihydroneopterin + Oxygen <=> 7,8-Dihydroxanthopterin + Formate + Glycolaldehyde (R11037, EC 1.13.11.81). Catalysed by 7,8-dihydroneopterin aldolase/epimerase/oxygenase: PDMSB3_0624.1, PDMSB3_4148.
- 7,8-Dihydroneopterin <=> 7,8-Dihydromonapterin (R11073, EC 5.1.99.8). Catalysed by 7,8-dihydroneopterin aldolase/epimerase/oxygenase: PDMSB3_0624.1, PDMSB3_4148.
- Dihydrofolate <=> Folate. Dihydrofolate + NAD+ <=> Folate + NADH + H+ (R02235, EC 1.5.1.3). Catalysed by dihydrofolate reductase: dfrA.
- Folate => Tetrahydrofolate. Tetrahydrofolate + 2 NAD+ <=> Folate + 2 NADH + 2 H+ (R00937, EC 1.5.1.3). Catalysed by dihydrofolate reductase: dfrA.
- Tetrahydrofolate <=> THF-L-glutamate. ATP + Tetrahydrofolate + L-Glutamate <=> ADP + Orthophosphate + THF-L-glutamate (R00942, EC 6.3.2.17). Catalysed by dihydrofolate synthase / folylpolyglutamate synthase: folC.
- Folate => Tetrahydrofolate. Tetrahydrofolate + 2 NADP+ <=> Folate + 2 NADPH + 2 H+ (R00940, EC 1.5.1.3). Catalysed by dihydrofolate reductase: dfrA.
- Dihydrofolate <=> Folate. Dihydrofolate + NADP+ <=> Folate + NADPH + H+ (R02236, EC 1.5.1.3). Catalysed by dihydrofolate reductase: dfrA.
- Tetrahydrobiopterin => 4a-Hydroxytetrahydrobiopterin. L-Phenylalanine + Tetrahydrobiopterin + Oxygen <=> L-Tyrosine + 4a-Hydroxytetrahydrobiopterin (R07211, EC 1.14.16.1). Catalysed by phenylalanine-4-hydroxylase: phhA (PDMSB3_4323).
- 4a-Hydroxytetrahydrobiopterin => Dihydrobiopterin. 4a-Hydroxytetrahydrobiopterin <=> Dihydrobiopterin + H2O (R04734, EC 4.2.1.96). Catalysed by 4a-hydroxytetrahydrobiopterin dehydratase: PDMSB3_0633.1, PDMSB3_4324.
- 7,8-Dihydrobiopterin => Tetrahydrobiopterin. Tetrahydrobiopterin + NADP+ <=> 7,8-Dihydrobiopterin + NADPH + H+ (R11765, EC 1.5.1.3). Catalysed by dihydrofolate reductase: dfrA.
- Molybdoenzyme molybdenum cofactor => Guanylyl molybdenum cofactor. Molybdoenzyme molybdenum cofactor + GTP <=> Guanylyl molybdenum cofactor + Diphosphate (R11581, EC 2.7.7.77). Catalysed by molybdenum cofactor guanylyltransferase: mobA (PDMSB3_3230).
- Molybdoenzyme molybdenum cofactor => Cytidylyl molybdenum cofactor. Molybdoenzyme molybdenum cofactor + CTP <=> Cytidylyl molybdenum cofactor + Diphosphate (R11582, EC 2.7.7.76). Catalysed by molybdenum cofactor cytidylyltransferase: PDMSB3_0871.1.
- Chorismate => 4-Amino-4-deoxychorismate. Chorismate + L-Glutamine <=> 4-Amino-4-deoxychorismate + L-Glutamate (R01716, EC 2.6.1.85). Catalysed by para-aminobenzoate synthetase / 4-amino-4-deoxychorismate lyase: PDMSB3_0584.
- 4-Amino-4-deoxychorismate => 4-Aminobenzoate. 4-Amino-4-deoxychorismate <=> 4-Aminobenzoate + Pyruvate (R05553, EC 4.1.3.38). Catalysed by para-aminobenzoate synthetase / 4-amino-4-deoxychorismate lyase: PDMSB3_0584.
- THF-polyglutamate <=> THF-polyglutamate. ATP + THF-polyglutamate(n) + L-Glutamate <=> ADP + Orthophosphate + THF-polyglutamate(n+1) (R04241, EC 6.3.2.17). Catalysed by dihydrofolate synthase / folylpolyglutamate synthase: folC.

Other genes on the map
- PDMSB3_2179: putative MobA-like protein

Modules complete in this genome
- Tetrahydrofolate biosynthesis, GTP => THF (M00126)
- Molybdenum cofactor biosynthesis, GTP => molybdenum cofactor (M00880)
- PreQ1 biosynthesis, GTP => 7-Aminomethyl-7-deazaguanine (M00988)
